Organism: Escherichia coli 55989. Proteins placed by automatic annotation (unreviewed entries).

Sub-pathway: 5-amino-6-(D-ribitylamino)uracil from GTP
Step 2 of 4: diaminohydroxyphosphoribosylaminopyrimidine deaminase (EC 3.5.4.26); 5-amino-6-(5-phosphoribosylamino)uracil reductase (EC 1.1.1.193). Genes: ribD (EC55989_0424, B7L648)
  2,5-diamino-6-hydroxy-4-(5-phosphoribosylamino)-pyrimidine + H2O + H(+) = 5-amino-6-(5-phospho-D-ribosylamino)uracil + NH4(+) [RHEA:21868]
  5-amino-6-(5-phospho-D-ribitylamino)uracil + NADP(+) = 5-amino-6-(5-phospho-D-ribosylamino)uracil + NADPH + H(+) [RHEA:17845]

Sub-pathway: riboflavin from 2-hydroxy-3-oxobutyl phosphate and 5-amino-6-(D-ribitylamino)uracil
Step 2 of 2: riboflavin synthase (EC 2.5.1.9). Genes: ribC (EC55989_1830, B7L5L5)
  2 6,7-dimethyl-8-(1-D-ribityl)lumazine + H(+) = 5-amino-6-(D-ribitylamino)uracil + riboflavin [RHEA:20772]

Pathway: riboflavin biosynthesis (cofactor biosynthesis) in Escherichia coli 55989.
